One subsystem of 2815358.3 (emmamglass/ProbioticsAndWomensHealth), a genome-scale metabolic model of Leclercia pneumoniae: 77 reactions and 66 genes.
The model file names no subsystems; reactions are grouped by the subsystem or pathway that their identifiers have in BiGG, VMH, KEGG or MetaCyc, so a group may be only a fragment of its pathway.
Identifiers like enx:NI40_020525 are KEGG genes, often of other species, which seem to stand in for this genome's matching genes.

1. 5-Methylcytosine aminohydrolase, EC 3.5.4.1
   5-Methylcytosine + H2O + H+ <-> Thymine + NH3  (cytosol)
   Genes: enx:NI40_020525 or hadh:FRZ61_25300

2. Thymidine:Phosphate Deoxy-Alpha-D-Ribosyltransferase, EC 2.4.2.2, 2.4.2.4
   Phosphate + Thymidine <-> deoxyribose-1-phosphate + Thymine  (cytosol)
   Genes: ent:Ent638_0862 or esh:C1N69_03075

3. deoxyuridine:orthophosphate 2-deoxy-D-ribosyltransferase, EC 2.4.2.1, 2.4.2.23, 2.4.2.3
   Phosphate + Deoxyuridine <-> Uracil + deoxyribose-1-phosphate  (cytosol)
   Genes: ecan:CWI88_19060 or eas:Entas_4245 or esh:C1N69_03075 or apv:Apar_0977

4. Uridine:Phosphate Alpha-D-Ribosyltransferase, EC 2.4.2.2, 2.4.2.3
   Phosphate + Uridine <-> Uracil + Ribose 1-phosphate  (cytosol)
   Genes: ent:Ent638_0862 or eas:Entas_4245

5. Uracil,Fmnh2:Oxygen Oxidoreductase (Uracil Hydroxylating, Ring-Opening), EC 1.14.99.46
   O2 + Uracil + FMNH2 -> (2Z)-3-(carbamoylamino)prop-2-eneperoxoic acid + FMN  (cytosol)
   Genes: esh:C1N69_08275 or lew:DAI21_18780

6. (Z)-3-ureidoacrylate-peracid amidohydrolase, EC 3.5.1.-, 3.5.1.110
   H2O + (2Z)-3-(carbamoylamino)prop-2-eneperoxoic acid <-> (2Z)-3-aminoprop-2-eneperoxoic acid + H+ + Carbamate  (cytosol)
   Genes: aht:ANTHELSMS3_02580 or eoi:ECO111_1200

7. UMP diphosphorylase, EC 2.4.2.9
   Uracil + PRPP -> PPi + H+ + UMP  (cytosol)
   Genes: ecan:CWI88_06070

8. Rxnqt-4150, EC 3.1.3.5
   H2O + UMP -> Phosphate + Uridine  (cytosol)
   Genes: eec:EcWSU1_00585 or lei:C2U54_02975 or ecln:ECNIH4_04980 or ebg:FAI37_01260 or bih:BIP78_1623

9. Cytidine Deaminase, EC 3.5.4.5
   Cytidine + H2O + H+ <-> Uridine + NH3  (cytosol)
   Genes: ler:GNG29_15315 or dau:Daud_2046

10. ITP:uridine 5'-phosphotransferase, EC 2.7.1.48
   ITP + Uridine <-> H+ + IDP + UMP  (cytosol)
   Genes: ecle:ECNIH2_15215

11. ITP:cytidine 5'-phosphotransferase, EC 2.7.1.48
   ITP + Cytidine <-> CMP + H+ + IDP  (cytosol)
   Genes: ecle:ECNIH2_15215

12. Ump Kinase, EC 2.7.4.14, 2.7.4.22, 2.7.4.4
   ATP + H+ + UMP <-> ADP + UDP  (cytosol)
   Genes: enc:ECL_02744 or eas:Entas_0768

13. dUTP:uridine 5'-phosphotransferase, EC 2.7.1.48
   Uridine + dUTP <-> H+ + UMP + dUDP  (cytosol)
   Genes: ecle:ECNIH2_15215

14. dGTP:uridine 5'-phosphotransferase, EC 2.7.1.48
   dGTP + Uridine <-> H+ + UMP + dGDP  (cytosol)
   Genes: ecle:ECNIH2_15215

15. GTP:uridine 5'-phosphotransferase, EC 2.7.1.48
   GTP + Uridine <-> GDP + H+ + UMP  (cytosol)
   Genes: ecle:ECNIH2_15215

16. UTP:uridine 5'-phosphotransferase, EC 2.7.1.48
   UTP + Uridine <-> UDP + H+ + UMP  (cytosol)
   Genes: ecle:ECNIH2_15215

17. dCTP:uridine 5'-phosphotransferase, EC 2.7.1.48
   Uridine + dCTP <-> H+ + UMP + dCDP  (cytosol)
   Genes: ecle:ECNIH2_15215

18. dTTP:uridine 5'-phosphotransferase, EC 2.7.1.48
   Uridine + TTP <-> H+ + UMP + dTDP  (cytosol)
   Genes: ecle:ECNIH2_15215

19. ATP:uridine 5'-phosphotransferase, EC 2.7.1.48
   ATP + Uridine <-> ADP + H+ + UMP  (cytosol)
   Genes: ecle:ECNIH2_15215

20. dATP:uridine 5'-phosphotransferase, EC 2.7.1.48
   dATP + Uridine <-> H+ + UMP + dADP  (cytosol)
   Genes: ecle:ECNIH2_15215

21. dATP:cytidine 5'-phosphotransferase, EC 2.7.1.48
   dATP + Cytidine <-> CMP + H+ + dADP  (cytosol)
   Genes: ecle:ECNIH2_15215

22. Thymidylate Kinase, EC 2.7.4.12, 2.7.4.13, 2.7.4.9
   ATP + H+ + dTMP <-> dTDP + ADP  (cytosol)
   Genes: ler:GNG29_08725

23. Dtdp Phosphotransferase, EC 2.7.4.6
   ATP + dTDP <-> ADP + TTP  (cytosol)
   Genes: enc:ECL_03860

24. dTTP:cytidine 5'-phosphotransferase, EC 2.7.1.48
   TTP + Cytidine <-> CMP + H+ + dTDP  (cytosol)
   Genes: ecle:ECNIH2_15215

25. 2'-Deoxycytidine diphosphate:oxidized-thioredoxin 2'-oxidoreductase, EC 1.17.4.1
   CDP + trdrd <-> dCDP + H2O + trdox  (cytosol)
   Genes: eau:DI57_01890 or enc:ECL_04015 or eas:Entas_2971 or lax:APT61_06985 or mmc:Mmcs_1085 or jpo:G7058_09485

26. Cytidylate Kinase, EC 2.7.4.14, 2.7.4.25
   ATP + H+ + dCMP <-> ADP + dCDP  (cytosol)
   Genes: enc:ECL_02744

27. Dcdp Phosphotransferase, EC 2.7.4.6
   ATP + dCDP <-> ADP + dCTP  (cytosol)
   Genes: enc:ECL_03860

28. Dctp Deaminase, EC 3.5.4.13
   dCTP + H2O + H+ <-> NH3 + dUTP  (cytosol)
   Genes: lei:C2U54_19930

29. Dutp Pyrophosphatase, EC 3.6.1.19, 3.6.1.23
   dUTP + H2O -> PPi + 2 H+ + dUMP  (cytosol)
   Genes: eas:Entas_0108 or cst:CLOST_0588 or ecan:CWI88_03735

30. ATP:deoxyuridine 5'-phosphotransferase, EC 2.7.1.21
   Deoxyuridine + ATP <-> dUMP + ADP + H+  (cytosol)
   Genes: lax:APT61_09385

31. 5'-Nucleotidase (Dump), EC 3.1.3.5
   H2O + dUMP -> Phosphate + Deoxyuridine  (cytosol)
   Genes: eec:EcWSU1_00585 or lei:C2U54_02975 or ecln:ECNIH4_04980 or ebg:FAI37_01260 or echg:FY206_17175 or bih:BIP78_1623

32. Deoxycytidine aminohydrolase, EC 3.5.4.14, 3.5.4.5
   Deoxycytidine + H2O + H+ <-> NH3 + Deoxyuridine  (cytosol)
   Genes: ler:GNG29_15315 or dau:Daud_2046

33. ATP:dUMP phosphotransferase, EC 2.7.4.4, 2.7.4.9
   ATP + H+ + dUMP <-> ADP + dUDP  (cytosol)
   Genes: ler:GNG29_08725

34. 2'-Deoxyuridine 5'-diphosphate:oxidized-thioredoxin, EC 1.17.4.1
   UDP + trdrd <-> dUDP + H2O + trdox  (cytosol)
   Genes: eau:DI57_01890 or enc:ECL_04015 or eas:Entas_2971 or lax:APT61_06985 or mmc:Mmcs_1085 or jpo:G7058_09485

35. Dudp Phosphotransferase, EC 2.7.4.6
   ATP + dUDP <-> ADP + dUTP  (cytosol)
   Genes: enc:ECL_03860

36. dUTP:cytidine 5'-phosphotransferase, EC 2.7.1.48
   dUTP + Cytidine <-> CMP + H+ + dUDP  (cytosol)
   Genes: ecle:ECNIH2_15215

37. Thioredoxin Reductase (Nadph), EC 1.6.4.5, 1.8.1.9
   trdox + NADPH + H+ <-> trdrd + NADP  (cytosol)
   Genes: eec:EcWSU1_01472 or sali:L593_11230 or elm:ELI_0642 or git:C6V83_10585 or chy:CHY_0560 or tac:Ta0984

38. 5,10-Methylenetetrahydrofolate:dUMP C-methyltransferase, EC 2.1.1.45
   5-10-Methylenetetrahydrofolate + dUMP -> dTMP + Dihydrofolate  (cytosol)
   Genes: ecli:ECNIH5_17235

39. ATP:thymidine 5'-phosphotransferase, EC 2.7.1.21
   Thymidine + ATP <-> dTMP + ADP + H+  (cytosol)
   Genes: lax:APT61_09385

40. 5'-nucleotidase (dTMP), EC 3.1.3.35, 3.1.3.5
   H2O + dTMP -> Phosphate + Thymidine  (cytosol)
   Genes: eec:EcWSU1_00585 or lei:C2U54_02975 or ecln:ECNIH4_04980 or ebg:FAI37_01260 or echg:FY206_17175 or bih:BIP78_1623

41. dCTP:cytidine 5'-phosphotransferase, EC 2.7.1.48
   dCTP + Cytidine <-> CMP + H+ + dCDP  (cytosol)
   Genes: ecle:ECNIH2_15215

42. dGTP:cytidine 5'-phosphotransferase, EC 2.7.1.48
   dGTP + Cytidine <-> CMP + H+ + dGDP  (cytosol)
   Genes: ecle:ECNIH2_15215

43. Cytidine:orthophosphate alpha-D-ribosyltransferase, EC 2.4.2.2
   Ribose 1-phosphate + Cytosine -> Phosphate + Cytidine  (cytosol)
   Genes: ent:Ent638_0862

44. Cytidine ribohydrolase, EC 3.2.2.-, 3.2.2.8
   H2O + Cytidine <-> Cytosine + beta-D-Ribofuranose  (cytosol)
   Genes: ecg:E2348C_2308

45. Cytosine aminohydrolase, EC 3.5.4.1
   Cytosine + H2O + H+ -> Uracil + NH3  (cytosol)
   Genes: enx:NI40_020525 or hadh:FRZ61_25300

46. Cytidine-5'-Monophosphate Phosphoribohydrolase, EC 3.2.2.10
   H2O + CMP <-> Cytosine + alpha-D-Ribose 5-phosphate  (cytosol)
   Genes: enl:A3UG_18170

47. UTP:cytidine 5'-phosphotransferase, EC 2.7.1.48
   UTP + Cytidine <-> UDP + CMP + H+  (cytosol)
   Genes: ecle:ECNIH2_15215

48. ATP:cytidine 5'-phosphotransferase, EC 2.7.1.-, 2.7.1.213, 2.7.1.48
   ATP + Cytidine <-> ADP + CMP + H+  (cytosol)
   Genes: ecle:ECNIH2_15215

49. GTP:cytidine 5'-phosphotransferase, EC 2.7.1.-, 2.7.1.48
   GTP + Cytidine <-> GDP + CMP + H+  (cytosol)
   Genes: ecle:ECNIH2_15215

50. CARBPSYN-RXN, EC 6.3.5.5
   H2O + 2 ATP + L-Glutamine + H2CO3 -> Carbamoylphosphate + 2 ADP + Phosphate + L-Glutamate + 2 H+  (cytosol)
   Genes: lee:DVA44_20390 or eclz:LI64_03520 or haxi:HAALTHF_04080n

51. ASPCARBTRANS-RXN, EC 2.1.3.2
   L-Aspartate + Carbamoylphosphate -> Phosphate + H+ + N-Carbamoyl-L-aspartate  (cytosol)
   Genes: lee:DVA44_21325 or lax:APT61_19905

52. Dihydroorotase, EC 3.5.2.3
   N-Carbamoyl-L-aspartate + H+ <-> H2O + S-Dihydroorotate  (cytosol)
   Genes: ecan:CWI88_19775 or lax:APT61_14140

53. (S)-Dihydroorotate:Nad+ Oxidoreductase, EC 1.3.1.14, 1.3.3.2
   S-Dihydroorotate + NAD <-> Orotate + NADH + H+  (cytosol)
   Genes: thr:TRQ7_03185 or metc:MTCT_1105

54. (S)-dihydroorotate:quinone oxidoreductase, EC 1.3.5.2
   Chinone + S-Dihydroorotate <-> Orotate + Quinol  (cytosol)
   Genes: lei:C2U54_12690

55. OPRT, EC 2.4.2.10
   PPi + H+ + Orotidylic acid <-> PRPP + Orotate  (cytosol)
   Genes: kox:KOX_05965

56. Udpglucose Pyrophosphohydrolase, EC 3.6.1.45, 3.6.1.8, 3.6.1.9
   H2O + UDP-glucose -> 2 H+ + Glucose-1-phosphate + UMP  (cytosol)
   Genes: lee:DVA44_04735

57. 5'-Nucleotidase (Dcmp), EC 3.1.3.-, 3.1.3.5
   dCMP + H2O -> Phosphate + Deoxycytidine  (cytosol)
   Genes: eec:EcWSU1_00585 or lei:C2U54_02975 or ecln:ECNIH4_04980 or ebg:FAI37_01260 or echg:FY206_17175 or bih:BIP78_1623

58. Cytidine-5'-Monophosphate Phosphohydrolase, EC 3.1.3.5, 3.1.3.91
   H2O + CMP -> Phosphate + Cytidine  (cytosol)
   Genes: eec:EcWSU1_00585 or lei:C2U54_02975 or ecln:ECNIH4_04980 or ebg:FAI37_01260 or bih:BIP78_1623

59. 3-Hydroxypropionate:Nadp+ Oxidoreductase, EC 1.1.1.-, 1.1.1.298
   Hydracrylic acid + NADP <-> NADPH + H+ + 3-Oxopropanoate  (cytosol)
   Genes: lax:APT61_11685 or ecli:ECNIH5_07835

60. R09983, EC 3.5.1.-
   (2Z)-3-aminoprop-2-enoate + H2O + H+ <-> 3-Oxopropanoate + NH3  (cytosol)
   Genes: eau:DI57_10705

61. Cytidylate Kinase, EC 2.7.4.14, 2.7.4.25
   ATP + CMP + H+ <-> ADP + CDP  (cytosol)
   Genes: enc:ECL_02744

62. ATP:CDP phosphotransferase, EC 2.7.4.6
   ATP + CDP <-> ADP + CTP  (cytosol)
   Genes: enc:ECL_03860

63. CTP aminohydrolase, EC 3.5.4.13
   CTP + H2O + H+ <-> UTP + NH3  (cytosol)
   Genes: lei:C2U54_19930

64. Uridine triphosphate pyrophosphohydrolase, EC 3.6.1.19, 3.6.1.8
   H2O + UTP -> UMP + PPi + 2 H+  (cytosol)
   Genes: lee:DVA44_04735

65. CTP synthase, EC 6.3.4.2
   H2O + ATP + L-Glutamine + UTP -> ADP + Phosphate + L-Glutamate + CTP + 2 H+  (cytosol)
   Genes: esh:C1N69_18300 or hhm:BN341_18130 or dda:Dd703_3700

66. Ctp Diphosphohydrolase (Diphosphate-Forming), EC 3.6.1.-, 3.6.1.65, 3.6.1.8
   CTP + H2O -> CMP + PPi + 2 H+  (cytosol)
   Genes: lee:DVA44_04735

67. Utp:Ammonia Ligase (Adp-Forming), EC 6.3.4.2
   ATP + NH3 + UTP -> ADP + Phosphate + CTP + 2 H+  (cytosol)
   Genes: esh:C1N69_18300 or hhm:BN341_18130 or dda:Dd703_3700

68. ATP:UDP phosphotransferase, EC 2.7.4.6
   ATP + UDP <-> ADP + UTP  (cytosol)
   Genes: enc:ECL_03860

69. ODCase, EC 4.1.1.23
   Orotidylic acid + H+ -> CO2 + UMP  (cytosol)
   Genes: lef:LJPFL01_2300

70. 2',3'-Cyclic UMP 3'-nucleotidohydrolase, EC 3.1.4.16
   2',3'-Cyclic UMP + H2O <-> 3'-UMP + H+  (cytosol)
   Genes: lef:LJPFL01_0447

71. 3'-nucleotidase (3'-UMP), EC 3.1.3.6
   H2O + 3'-UMP -> Phosphate + Uridine  (cytosol)
   Genes: lef:LJPFL01_0447

72. 2',3'-Cyclic CMP 3'-nucleotidohydrolase, EC 3.1.4.16
   2',3'-Cyclic CMP + H2O <-> 3'-CMP + H+  (cytosol)
   Genes: lef:LJPFL01_0447

73. 3'-nucleotidase (3'-cMP), EC 3.1.3.6
   H2O + 3'-CMP -> Phosphate + Cytidine  (cytosol)
   Genes: lef:LJPFL01_0447

74. Ureidoacrylate Amidohydrolase, EC 3.5.1.110
   (2Z)-3-(carbamoylamino)prop-2-enoate + H2O -> (2Z)-3-aminoprop-2-enoate + H+ + Carbamate  (cytosol)
   Genes: aht:ANTHELSMS3_02580 or eoi:ECO111_1200

75. Atp:2'-Deoxy-5-Hydroxymethylcytidine-5'-Diphosphate Phosphotransferase, EC 2.7.4.6
   2'-Deoxy-5-hydroxymethylcytidine-5'-diphosphate + ATP <-> 2'-Deoxy-5-hydroxymethylcytidine-5'-triphosphate + ADP  (cytosol)
   Genes: enc:ECL_03860

76. Beta-ureidopropionase, EC 3.5.1.6
   3-Ureidopropanoate + H2O + 2 H+ -> CO2 + NH3 + beta-Alanine  (cytosol)
   Genes: lei:C2U54_16575

77. 3-Ureidoisobutyrate amidohydrolase, EC 3.5.1.6
   3-Ureidoisobutyrate + H2O + 2 H+ -> L-3-Amino-isobutyrate + CO2 + NH3  (cytosol)
   Genes: lei:C2U54_16575

Subsystem: Pyrimidine metabolism